Fatty acids biosynthesis in Sorangium cellulosum So ce56

Genome GCF_000067165.1 (Myxococcota); 14 of 15 orthologous groups present.

- AccA, Acetyl-CoA carboxylase alpha subunit (COG0825; EC 6.4.1.2): SCE_RS39015 (WP_012240223.1, 317 aa)
- AccB, Biotin carboxyl carrier protein (COG0511): SCE_RS20115 (WP_157906787.1, 170 aa)
- AccC, Biotin carboxylase (COG0439; EC 6.3.4.14): SCE_RS20110 (WP_012236552.1, 448 aa), SCE_RS26640 (WP_012237822.1, 421 aa), SCE_RS54575 (WP_012237824.1, 413 aa)
- AccD, Acetyl-CoA carboxylase beta subunit (COG0777; EC 6.4.1.2): SCE_RS29735 (WP_012238414.1, 285 aa)
- FabD, Malonyl CoA-acyl carrier protein transacylase (COG0331; EC 2.3.1.39): SCE_RS16335 (WP_012235817.1, 305 aa), SCE_RS17185 (WP_012235986.1, 309 aa), SCE_RS19565 (WP_012236446.1, 313 aa), SCE_RS25085 (WP_012237520.1, 2238 aa), SCE_RS55795 (WP_080598893.1, 692 aa), SCE_RS57425 (WP_012236771.1, 806 aa)
- FabH, 3-oxoacyl-[acyl-carrier-protein] synthase III (COG0332; EC 2.3.1.41;EC 2.3.1.180): SCE_RS06315 (WP_012233847.1, 330 aa), SCE_RS13355 (WP_012235232.1, 334 aa), SCE_RS19570 (WP_012236447.1, 331 aa), SCE_RS25945 (WP_012237684.1, 353 aa), SCE_RS41210 (WP_012240657.1, 206 aa), SCE_RS43365 (WP_012241075.1, 376 aa), SCE_RS44875 (WP_012241367.1, 367 aa)
- FabG, 3-oxoacyl-[acyl-carrier-protein] reductase (COG1028; EC 1.1.1.100): SCE_RS01500 (WP_275935424.1, 264 aa), SCE_RS04295 (WP_012233454.1, 2570 aa), SCE_RS05105 (WP_157906455.1, 282 aa), SCE_RS05175 (WP_012233625.1, 243 aa), SCE_RS05960 (WP_012233775.1, 248 aa), SCE_RS08125 (WP_012234211.1, 279 aa), SCE_RS08480 (WP_012234280.1, 254 aa), SCE_RS10260 (WP_012234636.1, 253 aa), SCE_RS12845 (WP_044964751.1, 529 aa), SCE_RS14850 (WP_012235524.1, 281 aa), SCE_RS15215 (WP_012235593.1, 689 aa), SCE_RS16365 (WP_012235823.1, 3578 aa), SCE_RS16770 (WP_231864886.1, 296 aa), SCE_RS17180 (WP_012235985.1, 246 aa), SCE_RS17670 (WP_012236081.1, 238 aa), SCE_RS18775 (WP_012236296.1, 317 aa), SCE_RS19560 (WP_012236445.1, 248 aa), SCE_RS19910 (WP_012236513.1, 258 aa), SCE_RS22135 (WP_231864992.1, 272 aa), SCE_RS23935 (WP_012237293.1, 262 aa), SCE_RS25075 (WP_012237518.1, 515 aa), SCE_RS26465 (WP_012237788.1, 257 aa), SCE_RS27215 (WP_012237933.1, 253 aa), SCE_RS27545 (WP_012238000.1, 275 aa), SCE_RS31890 (WP_012238829.1, 267 aa), SCE_RS32630 (WP_012238979.1, 255 aa), SCE_RS38145 (WP_012240050.1, 255 aa), SCE_RS38430 (WP_012240106.1, 267 aa), SCE_RS39760 (WP_012240373.1, 256 aa), SCE_RS43795 (WP_012241158.1, 254 aa), SCE_RS44405 (WP_012241275.1, 246 aa), SCE_RS45155 (WP_275935421.1, 267 aa), SCE_RS54120 (WP_012235819.1, 5146 aa), SCE_RS54125 (WP_012235820.1, 3828 aa), SCE_RS54130 (WP_044965060.1, 5065 aa), SCE_RS54135 (WP_044965062.1, 5960 aa), SCE_RS54380 (WP_044965438.1, 5857 aa), SCE_RS54390 (WP_162144004.1, 4621 aa), SCE_RS54395 (WP_012236769.1, 8417 aa), SCE_RS54400 (WP_157906822.1, 5843 aa), SCE_RS58310 (WP_044965441.1, 4839 aa)
- FabA, 3-hydroxymyristoyl/3-hydroxydecanoyl-[acyl carrier protein] dehydratase (COG0764; EC 4.2.1.59): SCE_RS04300 (WP_012233455.1, 2591 aa), SCE_RS14665 (WP_012235490.1, 155 aa), SCE_RS31840 (WP_012238819.1, 192 aa), SCE_RS48685 (WP_012235987.1, 202 aa)
- FabB, 3-oxoacyl-[acyl-carrier-protein] synthase (COG0304; EC 2.3.1.41): SCE_RS04300 (WP_012233455.1, 2591 aa), SCE_RS12925 (WP_012235158.1, 442 aa), SCE_RS15920 (WP_231864871.1, 353 aa), SCE_RS16310 (WP_012235813.1, 410 aa), SCE_RS19550 (WP_012236443.1, 414 aa), SCE_RS30435 (WP_012238549.1, 636 aa), SCE_RS30445 (WP_012238551.1, 770 aa), SCE_RS42825 (WP_012240967.1, 353 aa), SCE_RS54130 (WP_044965060.1, 5065 aa), SCE_RS54205 (WP_012235982.1, 687 aa)
- PaaJ, Acetyl-CoA acetyltransferase (COG0183; EC 2.3.1.9): SCE_RS00250 (WP_012232683.1, 436 aa), SCE_RS01950 (WP_012233008.1, 403 aa), SCE_RS36435 (WP_275935418.1, 403 aa), SCE_RS38705 (WP_012240162.1, 393 aa), SCE_RS39200 (WP_012240260.1, 410 aa)
- FadB, 3-hydroxyacyl-CoA dehydrogenase (COG1250; EC 1.1.1.35): SCE_RS00245 (WP_012232682.1, 742 aa), SCE_RS01305 (WP_012232886.1, 296 aa), SCE_RS38710 (WP_012240163.1, 793 aa), SCE_RS40470 (WP_012240514.1, 303 aa)
- CaiD, Enoyl-CoA hydratase/carnithine racemase (COG1024; EC 4.2.1.17;EC 4.2.1.149): SCE_RS00245 (WP_012232682.1, 742 aa), SCE_RS01300 (WP_012232885.1, 275 aa), SCE_RS05540 (WP_012233695.1, 586 aa), SCE_RS09180 (WP_012234420.1, 261 aa), SCE_RS10245 (WP_080598823.1, 295 aa), SCE_RS16295 (WP_012235810.1, 249 aa), SCE_RS16300 (WP_157906710.1, 255 aa), SCE_RS30455 (WP_012238553.1, 263 aa), SCE_RS32680 (WP_012238989.1, 606 aa), SCE_RS33825 (WP_044969704.1, 242 aa), SCE_RS35410 (WP_012239513.1, 251 aa), SCE_RS38710 (WP_012240163.1, 793 aa), SCE_RS44230 (WP_012241241.1, 262 aa)
- CaiA, Acyl-CoA dehydrogenase (COG1960; EC 1.3.99.-): SCE_RS03090 (WP_012233222.1, 588 aa), SCE_RS03155 (WP_012233235.1, 393 aa), SCE_RS06080 (WP_012233800.1, 388 aa), SCE_RS10210 (WP_044964507.1, 394 aa), SCE_RS10240 (WP_012234632.1, 417 aa), SCE_RS14635 (WP_012235484.1, 379 aa), SCE_RS14765 (WP_012235507.1, 398 aa), SCE_RS18295 (WP_012236205.1, 619 aa), SCE_RS20485 (WP_012236620.1, 373 aa), SCE_RS21410 (WP_197539386.1, 405 aa), SCE_RS24900 (WP_012237484.1, 400 aa), SCE_RS27110 (WP_012237913.1, 600 aa), SCE_RS29595 (WP_012238387.1, 562 aa), SCE_RS35420 (WP_012239515.1, 389 aa), SCE_RS35755 (WP_012239580.1, 379 aa), SCE_RS39070 (WP_012240234.1, 575 aa), SCE_RS45100 (WP_012241412.1, 374 aa), SCE_RS45700 (WP_157907372.1, 399 aa), SCE_RS47255 (WP_157907405.1, 380 aa)
- AcpP, Acyl carrier protein (COG0236): SCE_RS02300 (WP_012233072.1, 89 aa), SCE_RS04295 (WP_012233454.1, 2570 aa), SCE_RS07580 (WP_049876196.1, 108 aa), SCE_RS12235 (WP_012235019.1, 3445 aa), SCE_RS12935 (WP_012235160.1, 83 aa), SCE_RS16315 (WP_012235814.1, 82 aa), SCE_RS16365 (WP_012235823.1, 3578 aa), SCE_RS17170 (WP_012235983.1, 104 aa), SCE_RS19555 (WP_012236444.1, 84 aa), SCE_RS19605 (WP_012236454.1, 86 aa), SCE_RS25075 (WP_012237518.1, 515 aa), SCE_RS30450 (WP_044969499.1, 88 aa), SCE_RS33675 (WP_012239182.1, 76 aa), SCE_RS36170 (WP_020740115.1, 81 aa), SCE_RS42095 (WP_012240827.1, 86 aa), SCE_RS42115 (WP_012240831.1, 84 aa), SCE_RS42290 (WP_012240865.1, 3015 aa), SCE_RS42325 (WP_012240871.1, 1791 aa), SCE_RS50870 (WP_157906712.1, 3633 aa), SCE_RS54125 (WP_012235820.1, 3828 aa), SCE_RS54130 (WP_044965060.1, 5065 aa), SCE_RS54135 (WP_044965062.1, 5960 aa), SCE_RS54380 (WP_044965438.1, 5857 aa), SCE_RS54390 (WP_162144004.1, 4621 aa), SCE_RS54395 (WP_012236769.1, 8417 aa), SCE_RS54400 (WP_157906822.1, 5843 aa), SCE_RS58310 (WP_044965441.1, 4839 aa), SCE_RS58530 (WP_012240870.1, 1649 aa)
Not found in this genome: FabI (COG0623)
